Organism: Pisum sativum
Source: MapMan bin assignment (PLAZA 5.0)

Genes assigned to this bin (12):
Psat0s1021g0040, Psat0s1904g0120, Psat1g152600, Psat1g170080, Psat3g056560, Psat3g144160, Psat3g144200, Psat4g036640, Psat6g048320, Psat7g131920, Psat7g142280, Psat7g232480

MapMan bin: Vesicle trafficking > post-Golgi trafficking > target membrane fusion > membrane fusion complexes > R-type SNARE longin components > VAMP7-group component
Identifier: 22.3.5.1.5.1
Parent bin: Vesicle trafficking > post-Golgi trafficking > target membrane fusion > membrane fusion complexes > R-type SNARE longin components
